DNA damage response > base excision repair (BER) > apurinic/apyrimidinic (AP) endonuclease activities > AP-endonuclease (ARP)
Chenopodium quinoa, MapMan bin assignment (MapMan store resource 546)

Identifier: 14.5.10.3
Parent bin: DNA damage response > base excision repair (BER) > apurinic/apyrimidinic (AP) endonuclease activities

Genes assigned to this bin (2):
- aur62026122-ra
- aur62024530-ra
